# Vesicle trafficking > retrograde trafficking > protein cargo receptor activities > membrane protein cargo receptor (RER1)

Organism: Marchantia polymorpha
Source: MapMan bin assignment (MapMan store resource 538)

Genes assigned to this bin (1):
- mapoly0028s0076

Identifier: 22.2.2.5
Parent bin: Vesicle trafficking > retrograde trafficking > protein cargo receptor activities
